L-tryptophan biosynthesis in Azospirillum oryzae

Class: Amino-acid biosynthesis. Proteins placed by automatic annotation (unreviewed entries).

Sub-pathway: L-tryptophan from chorismate
Step 1 of 5: anthranilate synthase (EC 4.1.3.27). Genes: trpE (HUE56_16270, A0A6N1AS23), HUE56_17870 (A0A6N1ASQ4)
  chorismate + L-glutamine = anthranilate + pyruvate + L-glutamate + H(+) [RHEA:21732]
Step 2 of 5: anthranilate phosphoribosyltransferase (EC 2.4.2.18). Genes: trpD (HUE56_18135, A0A6N1AM66)
  N-(5-phospho-beta-D-ribosyl)anthranilate + diphosphate = 5-phospho-alpha-D-ribose 1-diphosphate + anthranilate [RHEA:11768]
Step 3 of 5: phosphoribosylanthranilate isomerase (EC 5.3.1.24). Genes: trpF (HUE56_22205, A0A6N1AUU6)
  N-(5-phospho-beta-D-ribosyl)anthranilate = 1-(2-carboxyphenylamino)-1-deoxy-D-ribulose 5-phosphate [RHEA:21540]
Step 4 of 5: indole-3-glycerol-phosphate synthase (EC 4.1.1.48). Genes: trpC (HUE56_18140, A0A6N1ALQ2)
  1-(2-carboxyphenylamino)-1-deoxy-D-ribulose 5-phosphate + H(+) = (1S,2R)-1-C-(indol-3-yl)glycerol 3-phosphate + CO2 + H2O [RHEA:23476]
Step 5 of 5: tryptophan synthase (EC 4.2.1.20). Genes: trpB (HUE56_09570, A0A6N1AHU2), trpA (HUE56_09565, A0A6N1AUY5)
  (1S,2R)-1-C-(indol-3-yl)glycerol 3-phosphate + L-serine = D-glyceraldehyde 3-phosphate + L-tryptophan + H2O [RHEA:10532]
